Integrated stress response (ISR) signaling pathway - Leptospira mayottensis
KEGG pathway lmay04156
Organism: Leptospira mayottensis (Prokaryotes > Bacteria > Spirochaetota > Leptospira)
Projected from a reference pathway through KEGG orthologs, so not all of it need apply to this organism.
Class: Cellular Processes > Cell growth and death

## Genes
DPV73_19030: molecular chaperone HtpG [K04079]
DPV73_11500: tRNA-Met [K14230]
DPV73_12840: tRNA-Met [K14230]
DPV73_16775: tRNA-Met [K14230]
DPV73_03010: molecular chaperone DnaK [K04043]
groL (DPV73_11730): chaperonin GroEL [K04077; EC 5.6.1.7]
